# Nucleotide metabolism > deoxynucleotides > biosynthesis > thymidylate synthase

Organism: Triticum aestivum
Source: MapMan bin assignment (PLAZA 5.0)

Genes assigned to this bin (3):
- LOC123047147 (putative bifunctional dihydrofolate reductase-thymidylate synthase)
- LOC123054960 (putative bifunctional dihydrofolate reductase-thymidylate synthase)
- LOC123190811 (putative bifunctional dihydrofolate reductase-thymidylate synthase)

Identifier: 6.3.1.2
Parent bin: Nucleotide metabolism > deoxynucleotides > biosynthesis
